# ABC transporters - Acidithiobacillus thiooxidans
KEGG pathway atx02010
Organism: Acidithiobacillus thiooxidans (Prokaryotes > Bacteria > other Pseudomonadota > Acidithiobacillus)
Genes are placed on KEGG's reference pathway by orthology. The organism may not use every step.
Class: Environmental Information Processing > Membrane transport

The ATP-binding cassette (ABC) transporters form one of the largest known protein families, and are widespread in bacteria, archaea, and eukaryotes. They couple ATP hydrolysis to active transport of a wide variety of substrates such as ions, sugars, lipids, sterols, peptides, proteins, and drugs. The structure of a prokaryotic ABC transporter usually consists of three components; typically two integral membrane proteins each having six transmembrane segments, two peripheral proteins that bind and hydrolyze ATP, and a periplasmic (or lipoprotein) substrate-binding protein. Many of the genes for the three components form operons as in fact observed in many bacterial and archaeal genomes. On the other hand, in a typical eukaryotic ABC transporter, the membrane spanning protein and the ATP-binding protein are fused, forming a multi-domain protein with the membrane-spanning domain (MSD) and the nucleotide-binding domain (NBD).

## Interactions and regulation (reference wiring, genes placed by orthology)
* Orthophosphate is linked to the complex of pstB + pstA2 + pstC + pstS1 (relation type not given).
* Molybdate/Tungstate is linked to the complex of potA + wtpA (relation type not given).
* Capsular polysaccharide is linked to the complex of bexB + ctrD + ctrB (relation type not given).
* Lipopolysaccharide is linked to rfbA (relation type not given).
* Lipo-oligosaccharide is linked to the complex of nodI + nodJ (relation type not given).
* Fe3+ is linked to the complex of GCD22_03598 [afuC] + GCD22_03600 [afuB] + GCD22_03599 [afuA] (relation type not given).
* Lipoprotein is linked to the complex of lolD + lolC (relation type not given).
* Lipopolysaccharide is linked to the complex of lptB + lptG + lptF (relation type not given).
* Maltose/Maltodextrin is linked to ugpC (relation type not given).
* Galactose oligosaccharide/Cyclomaltodextrin/Maltodextrin is linked to ugpC (relation type not given).
* Melibiose/Raffinose/Isomaltotriose is linked to ugpC (relation type not given).
* Mannitol/D-Sorbitol is linked to ugpC (relation type not given).
* Sucrose/Maltose/alpha,alpha-Trehalose is linked to ugpC (relation type not given).
* Cellobiose is linked to ugpC (relation type not given).
* alpha-1,5-L-Arabinobiose/alpha-1,5-L-Arabinotriose/alpha-1,5-L-Arabinotetraose is linked to ugpC (relation type not given).
* Chitobiose is linked to ugpC (relation type not given).
* Phospholipid is linked to the complex of mlaF + mlaE + mlaC/GCD22_00878 [mlaC]/GCD22_01458 [mlaC] + mlaD + GCD22_00234 [mlaB] (relation type not given).
* D-Glucose/D-Mannose is linked to the complex of ugpC + GCD22_03765 [gtsA] (relation type not given).
* AI-2/D-Ribose/D-Xylose is linked to the complex of frcA + rbsC + rbsB (relation type not given).

## Genes
* wtpA (GCD22_03512): ABC transporter substrate-binding protein [K15495]
* potA (GCD22_02211): ABC transporter ATP-binding protein [K15497; EC 7.3.2.5, 7.3.2.6]
* GCD22_03599: hypothetical protein [K02012]
* GCD22_03600: hypothetical protein [K02011]
* GCD22_03598: hypothetical protein [K02010; EC 7.2.2.7]
* ugpC (GCD22_03762): sugar ABC transporter ATPase [K10112; EC 7.5.2.-]
* mlaC (GCD22_00233): toluene tolerance protein [K07323]
* GCD22_00878: hypothetical protein [K07323]
* GCD22_01458: hypothetical protein [K07323]
* mlaD (GCD22_00232): outer membrane lipid asymmetry maintenance protein MlaD [K02067]
* mlaE (GCD22_00231): ABC transporter permease [K02066]
* mlaE (GCD22_02181): ABC transporter permease [K02066]
* GCD22_00234: hypothetical protein [K07122]
* mlaF (GCD22_00230): ABC transporter ATP-binding protein [K02065]
* mlaF (GCD22_02182): iron ABC transporter ATP-binding protein [K02065]
* GCD22_03765: hypothetical protein [K17315]
* rbsB (GCD22_03769): D-ribose-binding protein [K10439]
* rbsC (GCD22_03767): inner-membrane translocator [K10440]
* frcA (GCD22_03768): ABC transporter ATP-binding protein [K10441; EC 7.5.2.7]
* pstS1 (GCD22_01138): phosphate ABC transporter substrate-binding protein PstS [K02040]
* pstC (GCD22_01139): phosphate ABC transporter permease subunit PstC [K02037]
* pstA2 (GCD22_01140): phosphate ABC transporter, permease protein PstA [K02038]
* pstB (GCD22_02140): phosphate ABC transporter ATP-binding protein [K02036; EC 7.3.2.1]
* ctrB (GCD22_02398): capsule biosynthesis protein [K10107]
* bexB (GCD22_02399): sugar ABC transporter permease [K09688]
* ctrD (GCD22_02371): ATP-binding protein [K09689; EC 7.6.2.12]
* rfbA (GCD22_00856): ABC transporter permease [K09690]
* nodJ (GCD22_03689): nodulation protein NodJ [K09694]
* nodI (GCD22_03688): ABC transporter [K09695]
* lolC (GCD22_03258): cell division protein FtsX [K09808]
* lolD (GCD22_03257): ABC transporter ATP-binding protein [K09810; EC 7.6.2.-]
* lptF (GCD22_02223): LPS export ABC transporter permease LptF [K07091]
* lptG (GCD22_02222): LPS export ABC transporter permease LptG [K11720]
* lptB (GCD22_00206): ABC transporter ATP-binding protein [K06861; EC 7.5.2.5]
* ftsX (GCD22_03362): ABC transporter permease [K09811]
* ftsE (GCD22_03363): cell division ATP-binding protein FtsE [K09812]
* msbA (GCD22_01018): ABC transporter ATP-binding protein [K11085; EC 7.5.2.6]
* cydC (GCD22_01032): thiol reductant ABC exporter subunit CydC [K16012]
* cydD (GCD22_01031): thiol reductant ABC exporter subunit CydD [K16013]
* bacA (GCD22_02813): ABC transporter ATP-binding protein [K02471]
